Homologous recombination - Muriicola soli
KEGG pathway mur03440
Organism: Muriicola soli (Prokaryotes > Bacteria > Bacteroidota > Muriicola)
Projected from a reference pathway through KEGG orthologs, so not all of it need apply to this organism.
Class: Genetic Information Processing > Replication and repair

Homologous recombination (HR) is essential for the accurate repair of DNA double-strand breaks (DSBs), potentially lethal lesions. HR takes place in the late S-G2 phase of the cell cycle and involves the generation of a single-stranded region of DNA, followed by strand invasion, formation of a Holliday junction, DNA synthesis using the intact strand as a template, branch migration and resolution. It is investigated that RecA/Rad51 family proteins play a central role. The breast cancer susceptibility protein Brca2 and the RecQ helicase BLM (Bloom syndrome mutated) are tumor suppressors that maintain genome integrity, at least in part, through HR.

Genes:
recJ (EQY75_12505): single-stranded-DNA-specific exonuclease RecJ [K07462; EC 3.1.-.-]
ssb (EQY75_00415): single-stranded DNA-binding protein [K03111]
EQY75_11805: single-stranded DNA-binding protein [K03111]
EQY75_08580: DNA replication/repair protein RecF [K03629]
recO (EQY75_12095): DNA repair protein RecO [K03584]
recR (EQY75_02960): recombination protein RecR [K06187]
recA (EQY75_13445): recombinase RecA [K03553]
polA (EQY75_01175): DNA polymerase I [K02335; EC 2.7.7.7]
ruvA (EQY75_01310): Holliday junction branch migration protein RuvA [K03550]
ruvB (EQY75_01285): Holliday junction branch migration DNA helicase RuvB [K03551; EC 5.6.2.4]
ruvC (EQY75_00965): crossover junction endodeoxyribonuclease RuvC [K01159; EC 3.1.21.10]
EQY75_00740: DNA polymerase III subunit alpha [K02337; EC 2.7.7.7]
dnaN (EQY75_04770): DNA polymerase III subunit beta [K02338; EC 2.7.7.7]
EQY75_04060: DNA polymerase III subunit gamma/tau [K02343; EC 2.7.7.7]
holA (EQY75_05855): DNA polymerase III subunit delta [K02340; EC 2.7.7.7]
EQY75_13085: DNA polymerase III subunit [K02341; EC 2.7.7.7]
EQY75_02970: 3'-5' exonuclease [K02342; EC 2.7.7.7]
EQY75_07360: DNA polymerase III subunit epsilon [K02342; EC 2.7.7.7]
EQY75_09825: DNA polymerase III subunit epsilon [K02342; EC 2.7.7.7]
